Acetyl-CoA biosynthesis in Photorhabdus thracensis

Class: Metabolic intermediate biosynthesis. Proteins placed by automatic annotation (unreviewed entries).

Sub-pathway: acetyl-CoA from acetate
Step 1 of 2: acetate kinase (EC 2.7.2.1). Genes: ackA (VY86_16180, A0A0F7LQ08)
  acetate + ATP = acetyl phosphate + ADP [RHEA:11352]
Step 2 of 2: phosphate acetyltransferase (EC 2.3.1.8). Genes: VY86_16175 (A0A0F7LMU1)
  acetyl-CoA + phosphate = acetyl phosphate + CoA [RHEA:19521]
